Organism: Xenopus tropicalis. Proteins placed by automatic annotation (unreviewed entries).

Sub-pathway: D-glyceraldehyde 3-phosphate and beta-D-fructose 6-phosphate from D-ribose 5-phosphate and D-xylulose 5-phosphate (non-oxidative stage)
Step 2 of 3: transaldolase (EC 2.2.1.2). Genes: taldo1 (TEgg021i05.1-001, Q28H29), LOC105947067 (A0A8J1JH35)
  D-sedoheptulose 7-phosphate + D-glyceraldehyde 3-phosphate = D-erythrose 4-phosphate + beta-D-fructose 6-phosphate [RHEA:17053]

Sub-pathway: D-ribulose 5-phosphate from D-glucose 6-phosphate (oxidative stage)
Step 1 of 3: glucose-6-phosphate dehydrogenase (NADP(+)) (EC 1.1.1.49); glucose-6-phosphate dehydrogenase [NAD(P)(+)] (EC 1.1.1.363). Genes: g6pd-2 (TEgg077i08.1-001-2, Q28DI9), g6pd (Q5BKM9)
  D-glucose 6-phosphate + NADP(+) = 6-phospho-D-glucono-1,5-lactone + NADPH + H(+) [RHEA:15841]
Step 2 of 3: 6-phosphogluconolactonase (EC 3.1.1.31). Genes: pgls (A9ULL3), pgls-prov (Q5HZC7)
  6-phospho-D-glucono-1,5-lactone + H2O = 6-phospho-D-gluconate + H(+) [RHEA:12556]
Step 3 of 3: phosphogluconate dehydrogenase (NADP(+)-dependent, decarboxylating) (EC 1.1.1.44). Genes: pgd (A0A6I8QLA7)
  6-phospho-D-gluconate + NADP(+) = D-ribulose 5-phosphate + CO2 + NADPH [RHEA:10116]

Not placed at a step:
Other members. Genes: h6pd (A8WGH0), rpia (A0A6I8RPG6), g6pd (A0A8J0PJF6), taldo1 (A0A8J0PJI7)

Pathway: pentose phosphate pathway (carbohydrate degradation) in Xenopus tropicalis.
